Organism: Acinetobacter pragensis. Proteins placed by automatic annotation (unreviewed entries).

Member: anhydro-N-acetylmuramic acid kinase (EC 2.7.1.170). Genes: anmK (AZH43_17845, A0A151XXR4)
  1,6-anhydro-N-acetyl-beta-muramate + ATP + H2O = N-acetyl-D-muramate 6-phosphate + ADP + H(+) [RHEA:24952]
Member: UDP-N-acetylmuramate L-alanyl-gamma-D-glutamyl-meso-2,6-diaminoheptanedioate ligase (EC 6.3.2.45). Genes: mpl (AZH43_16530, A0A151XYU7)
  UDP-N-acetyl-alpha-D-muramate + L-alanyl-gamma-D-glutamyl-meso-2,6-diaminopimelate + ATP = UDP-N-acetyl-alpha-D-muramoyl-L-alanyl-gamma-D-glutamyl-meso-2,6-diaminopimelate + ADP + phosphate + H(+) [RHEA:29563]
Other members. Genes: nagZ (AZH43_01075, A0A151Y4F2)

Pathway: peptidoglycan recycling (cell wall biogenesis) in Acinetobacter pragensis.
